Adenine and Adenosine Salvage III (PW549039)

Organism: Hafnia alvei ATCC 51873
Category: Metabolic
Propagated by homology from PW002072

Summary:
Adenosine is first incorporated into the cytosol through either a nupG or a nupC transporter. Once in the cytosol, adenosine is degraded into adenine by reacting with a water and a adenosine nucleosidase, releasing a D-ribofuranose and a adenine. The adenine then reacts with a PRPP through a adenine phosphoribosyltransferase resulting in the release of a pyrophosphate and an AMP . The AMP in turn reacts with a water molecule through a AMP nucleosidase resulting in the release of a D-ribofuranose 5-phosphate and a adenine.

Proteins:
Transporter; riboflavin synthase; Adenine phosphoribosyltransferase; uridine phosphorylase

Genes in the diagram:
HMPREF0454_00643, HMPREF0454_03631, HMPREF0454_02742, apt, HMPREF0454_00271

Compounds and other labels in the diagram:
Adenine; Adenosine; Adenosine monophosphate; D-Ribose 5-phosphate; Hydrogen Ion; Magnesium; Phosphoribosyl pyrophosphate; Pyrophosphate; Water; β-D-ribofuranose

Reactions among these elements:
1. Adenosine monophosphate + Pyrophosphate <=> Adenine + Phosphoribosyl pyrophosphate; catalyst: Adenine phosphoribosyltransferase, adenine phosphoribosyltransferase
2. Adenosine + Water => β-D-ribofuranose + Adenine; catalyst: riboflavin synthase